Organism: Glycine max
Source: MapMan bin assignment (MapMan store resource 533)

Component SWIB (4):
- LOC100306198 (uncharacterized LOC100306198)
- LOC100499975 (uncharacterized LOC100499975)
- LOC100779127 (protein TRI1)
- LOC100795307 (upstream activation factor subunit UAF30)

MapMan bin: Chromatin organisation > organelle machinery > SWI-B chromatin-remodeling complexes
Identifier: 12.7.1
Parent bin: Chromatin organisation > organelle machinery
Child terms with annotated genes: Chromatin organisation > organelle machinery > SWI-B chromatin-remodeling complexes > component SWIB (4)
